Hypericibacter-adhaerens (paromita98/RECONSTRUCTION-OF-GENOME-SCALE-METABOLIC-MODEL): nicotinate degradation I
Organism: Hypericibacter adhaerens
6 reactions and 5 genes.

1. nicotinate:cytochrome 6-oxidoreductase (hydroxylating), EC 1.17.2.1
   H2O + Niacin + 2 Ferricytochrome <-> 2 H+ + 6-Hydroxynicotinate + 2 Ferrocytochrome  (cytosol)

2. 6-hydroxynicotinate,NADH:oxygen oxidoreductase (3-hydroxylating, decarboxylating), EC 1.14.13.114
   2 H+ + O2 + NADH + 6-Hydroxynicotinate -> H2O + CO2 + NAD + 2,5-Dihydroxypyridine  (cytosol)
   Genes: NZ_CP042582_1_1143058_1141937 or NZ_CP042582_1_4369805_4368846

3. 2,5-dihydroxypyridine:oxygen 5,6-oxidoreductase, EC 1.13.11.9
   O2 + 2,5-Dihydroxypyridine -> H+ + N-Formyl maleamic acid  (cytosol)
   Genes: NZ_CP042582_1_4368638_4367631 or NZ_CP042582_1_5149116_5148124

4. N-formylmaleamic acid amidohydrolase, EC 3.5.1.106
   H2O + N-Formyl maleamic acid -> H+ + Formate + Maleamate  (cytosol)

5. maleamate amidohydrolase, EC 3.5.1.107
   H2O + Maleamate -> NH3 + Maleate  (cytosol)

6. Maleate cis-trans-isomerase, EC 5.2.1.1
   Maleate <-> Fumarate  (cytosol)
   Genes: NZ_CP042582_1_5150744_5150004